Organism: Secale cereale
Source: MapMan bin assignment (PLAZA 5.0)

Genes assigned to this bin (2):
- GWHGASIY010036
- GWHGASIY042607

MapMan bin: Protein biosynthesis > ribosome biogenesis > ribosome assembly > ribosomal protein arginine N-methyltransferase (PRMT3)
Identifier: 17.1.4.1
Parent bin: Protein biosynthesis > ribosome biogenesis > ribosome assembly
